Redox homeostasis > thiol-based redox regulation > peroxiredoxin activities > typical 2-Cys peroxiredoxin (2-CysPrx)
Schrenkiella parvula, MapMan bin assignment (PLAZA 5.0)

Identifier: 10.4.2.1
Parent bin: Redox homeostasis > thiol-based redox regulation > peroxiredoxin activities

Genes assigned to this bin (2):
- Sp3g09860
- Sp6g36560
